Protein sumoylation in Cucumis sativus

Class: Protein modification. Proteins placed by automatic annotation (unreviewed entries).

Other members. Genes: Csa_4G628940 (A0A0A0L3C3), Csa_2G249830 (A0A0A0LJ28), Csa_1G086920 (A0A0A0LUR9)
